A KEGG organism pathway
Organism: Fusobacterium varium (Prokaryotes > Bacteria > Fusobacteriota > Fusobacterium)
Genes are placed on KEGG's reference pathway by orthology. The organism may not use every step.

## Reactions
* Hexanoyl-CoA => trans-Hex-2-enoyl-CoA. Hexanoyl-CoA + FAD <=> trans-Hex-2-enoyl-CoA + FADH2 (R04751, EC 1.3.8.1). Catalysed by butyryl-CoA dehydrogenase: FV113G1_26840.
* 3-Oxohexanoyl-CoA <=> Butanoyl-CoA + Acetyl-CoA. Acetyl-CoA + Butanoyl-CoA <=> CoA + 3-Oxohexanoyl-CoA (R01177, EC 2.3.1.9). Catalysed by acetyl-CoA C-acetyltransferase: FV113G1_11850, FV113G1_21610.
* Butanoyl-CoA => Crotonoyl-CoA. Butanoyl-CoA + FAD <=> FADH2 + Crotonoyl-CoA (R01175, EC 1.3.8.1). Catalysed by butyryl-CoA dehydrogenase: FV113G1_26840.
* Acetoacetyl-CoA <=> Acetyl-CoA. 2 Acetyl-CoA <=> CoA + Acetoacetyl-CoA (R00238, EC 2.3.1.9). Catalysed by acetyl-CoA C-acetyltransferase: FV113G1_11850, FV113G1_21610.
* Hexadecanoic acid <=> Palmitoyl-CoA. ATP + Hexadecanoic acid + CoA <=> AMP + Palmitoyl-CoA + Diphosphate (R01280, EC 6.2.1.3). Catalysed by long-chain-fatty-acid---CoA ligase: FV113G1_24620, FV113G1_24640.
* Acyl-carrier protein + Long-chain fatty acid <=> Long-chain acyl-[acyl-carrier protein]. ATP + Long-chain fatty acid + Acyl-carrier protein <=> AMP + Diphosphate + Long-chain acyl-[acyl-carrier protein] (R01406, EC 6.2.1.20). Catalysed by acyl-[acyl-carrier-protein]-phospholipid O-acyltransferase / long-chain-fatty-acid--[acyl-carrier-protein] ligase: FV113G1_14090.

The pathway described above: Fatty acid degradation - Fusobacterium varium
KEGG pathway fva00071
Class: Metabolism > Lipid metabolism

## Modules complete in this genome
* beta-Oxidation, acyl-CoA synthesis (M00086)
